Peptidoglycan biosynthesis in Nonomuraea longispora

Class: Cell wall biogenesis. Proteins placed by automatic annotation (unreviewed entries).

Member: D-alanine--D-alanine ligase (EC 6.3.2.4). Genes: ddl (E1267_22165, A0A4R4N750), ddl (E1267_09840, A0A4V2XL05), ddl (E1267_03070, A0A4V2XLK0)
  2 D-alanine + ATP = D-alanyl-D-alanine + ADP + phosphate + H(+) [RHEA:11224]
Member: UDP-N-acetylmuramate dehydrogenase (EC 1.3.1.98). Genes: murB (E1267_13490, A0A4R4NIB2)
  UDP-N-acetyl-alpha-D-muramate + NADP(+) = UDP-N-acetyl-3-O-(1-carboxyvinyl)-alpha-D-glucosamine + NADPH + H(+) [RHEA:12248]
Member: glutamate racemase (EC 5.1.1.3). Genes: murI (E1267_06140, A0A4R4NKX0)
  L-glutamate = D-glutamate [RHEA:12813]
Member: UDP-N-acetylmuramoyl-L-alanine--D-glutamate ligase (EC 6.3.2.9). Genes: murD (E1267_07125, A0A4R4NJP1)
  UDP-N-acetyl-alpha-D-muramoyl-L-alanine + D-glutamate + ATP = UDP-N-acetyl-alpha-D-muramoyl-L-alanyl-D-glutamate + ADP + phosphate + H(+) [RHEA:16429]
Member: UDP-N-acetylglucosamine 1-carboxyvinyltransferase (EC 2.5.1.7). Genes: murA (E1267_35050, A0A4R4MW00), murA (E1267_32510, A0A4V2XJ79)
  phosphoenolpyruvate + UDP-N-acetyl-alpha-D-glucosamine = UDP-N-acetyl-3-O-(1-carboxyvinyl)-alpha-D-glucosamine + phosphate [RHEA:18681]
Member: UDP-N-acetylmuramate--L-alanine ligase (EC 6.3.2.8). Genes: murC (E1267_07140, A0A4R4NP02)
  UDP-N-acetyl-alpha-D-muramate + L-alanine + ATP = UDP-N-acetyl-alpha-D-muramoyl-L-alanine + ADP + phosphate + H(+) [RHEA:23372]
Member: UDP-N-acetylmuramoyl-L-alanyl-D-glutamate--2,6-diaminopimelate ligase (EC 6.3.2.13). Genes: murE (E1267_07105, A0A4V2XLA2)
  UDP-N-acetyl-alpha-D-muramoyl-L-alanyl-D-glutamate + meso-2,6-diaminopimelate + ATP = UDP-N-acetyl-alpha-D-muramoyl-L-alanyl-gamma-D-glutamyl-meso-2,6-diaminopimelate + ADP + phosphate + H(+) [RHEA:23676]
Member: UDP-N-acetylmuramoyl-tripeptide--D-alanyl-D-alanine ligase (EC 6.3.2.10). Genes: murF (E1267_09845, A0A4R4NLT9)
  D-alanyl-D-alanine + UDP-N-acetyl-alpha-D-muramoyl-L-alanyl-gamma-D-glutamyl-meso-2,6-diaminopimelate + ATP = UDP-N-acetyl-alpha-D-muramoyl-L-alanyl-gamma-D-glutamyl-meso-2,6-diaminopimeloyl-D-alanyl-D-alanine + ADP + phosphate + H(+) [RHEA:28374]
Member: phospho-N-acetylmuramoyl-pentapeptide-transferase (EC 2.7.8.13). Genes: mraY (E1267_07120, A0A4R4NPC3)
  UDP-N-acetyl-alpha-D-muramoyl-L-alanyl-gamma-D-glutamyl-meso-2,6-diaminopimeloyl-D-alanyl-D-alanine + di-trans,octa-cis-undecaprenyl phosphate = di-trans,octa-cis-undecaprenyl diphospho-N-acetyl-alpha-D-muramoyl-L-alanyl-D-glutamyl-meso-2,6-diaminopimeloyl-D-alanyl-D-alanine + UMP [RHEA:28386]
Member: undecaprenyldiphospho-muramoylpentapeptide beta-N-acetylglucosaminyltransferase (EC 2.4.1.227). Genes: murG (E1267_17005, A0A4R4NB27), murG (E1267_07135, A0A4R4NKC6)
  di-trans,octa-cis-undecaprenyl diphospho-N-acetyl-alpha-D-muramoyl-L-alanyl-D-glutamyl-meso-2,6-diaminopimeloyl-D-alanyl-D-alanine + UDP-N-acetyl-alpha-D-glucosamine = di-trans,octa-cis-undecaprenyl diphospho-[N-acetyl-alpha-D-glucosaminyl-(1->4)]-N-acetyl-alpha-D-muramoyl-L-alanyl-D-glutamyl-meso-2,6-diaminopimeloyl-D-alanyl-D-alanine + UDP + H(+) [RHEA:31227]
Member: lipid II isoglutaminyl synthase (glutamine-hydrolyzing) (EC 6.3.5.13); glutaminase (EC 3.5.1.2). Genes: gatD (E1267_37115, A0A4R4MYI6)
  beta-D-GlcNAc-(1->4)-Mur2Ac(oyl-L-Ala-gamma-D-Glu-L-Lys-D-Ala-D-Ala)-di-trans,octa-cis-undecaprenyl diphosphate + L-glutamine + ATP + H2O = beta-D-GlcNAc-(1->4)-Mur2Ac(oyl-L-Ala-D-isoglutaminyl-L-Lys-D-Ala-D-Ala)-di-trans,octa-cis-undecaprenyl diphosphate + L-glutamate + ADP + phosphate + H(+) [RHEA:57928]
  L-glutamine + H2O = L-glutamate + NH4(+) [RHEA:15889]
Member: lipid II isoglutaminyl synthase (glutamine-hydrolyzing) (EC 6.3.5.13). Genes: murT (E1267_37110, A0A4R4MTY0)
  beta-D-GlcNAc-(1->4)-Mur2Ac(oyl-L-Ala-gamma-D-Glu-L-Lys-D-Ala-D-Ala)-di-trans,octa-cis-undecaprenyl diphosphate + L-glutamine + ATP + H2O = beta-D-GlcNAc-(1->4)-Mur2Ac(oyl-L-Ala-D-isoglutaminyl-L-Lys-D-Ala-D-Ala)-di-trans,octa-cis-undecaprenyl diphosphate + L-glutamate + ADP + phosphate + H(+) [RHEA:57928]
  beta-D-GlcNAc-(1->4)-Mur2Ac(oyl-L-Ala-gamma-D-O-P-Glu-L-Lys-D-Ala-D-Ala)-di-trans,octa-cis-undecaprenyl diphosphate + NH4(+) = beta-D-GlcNAc-(1->4)-Mur2Ac(oyl-L-Ala-D-isoglutaminyl-L-Lys-D-Ala-D-Ala)-di-trans,octa-cis-undecaprenyl diphosphate + phosphate + H(+) [RHEA:57932]
  beta-D-GlcNAc-(1->4)-Mur2Ac(oyl-L-Ala-gamma-D-Glu-L-Lys-D-Ala-D-Ala)-di-trans,octa-cis-undecaprenyl diphosphate + ATP = beta-D-GlcNAc-(1->4)-Mur2Ac(oyl-L-Ala-gamma-D-O-P-Glu-L-Lys-D-Ala-D-Ala)-di-trans,octa-cis-undecaprenyl diphosphate + ADP [RHEA:59488]
Other members. Genes: E1267_33755 (A0A4R4MWY8), E1267_30655 (A0A4R4MZY5), E1267_35975 (A0A4R4N006), E1267_28335 (A0A4R4N6Y4), E1267_17980 (A0A4R4NA60), E1267_15425 (A0A4R4NHD5), E1267_13725 (A0A4R4NIK2), murJ (E1267_03110, A0A4R4NMT5)
